One subsystem of EMBL GEMs Croceitalea dokdonensis DOKDO 023, a genome-scale metabolic model of Croceitalea dokdonensis DOKDO 023: 8 reactions and 5 genes.
The model file names no subsystems; reactions are grouped by the subsystem or pathway that their identifiers have in BiGG, VMH, KEGG or MetaCyc, so a group may be only a fragment of its pathway.

- L-Glutamine + 5-[(5-phospho-1-deoxyribulos-1-ylamino)methylideneamino]-1-(5-phosphoribosyl)imidazole-4-carboxamide -> 5-Amino-1-(5-Phospho-D-ribosyl)imidazole-4-carboxamide + D-erythro-1-(Imidazol-4-yl)glycerol 3-phosphate + L-Glutamate + 2 H+ in the cytosol. Imidazole glycerol 3 phosphate synthase (EC 2.4.2.-, 4.1.3.-, 4.3.2.), encoded by WP_054557559.1.
- L-Glutamate + 3-(Imidazol-4-yl)-2-oxopropyl phosphate -> 2-Oxoglutarate + H+ + L-Histidinol phosphate in the cytosol. Histidinol phosphate transaminase (EC 2.6.1.9), encoded by WP_054559628.1.
- H2O + 4-Imidazolone-5-propanoate -> N-Formimidoyl-L-glutamate in the cytosol. Imidazolonepropionase (EC 3.5.2, 3.5.2.7), encoded by WP_054559499.1.
- CoA + NAD+ + S Methylmalonate semialdehyde -> CO2 + NADH + Propanoyl-CoA in the cytosol. Methylmalonate semialdehyde dehydrogenase  acylating, no gene assigned.
- O-Succinyl-L-homoserine + Methanethiol -> H+ + L-Methionine + Succinate in the cytosol. O succinylhomoserine lyase  methanethiol (EC 4.2.99.9), no gene assigned.
- Hydrogen peroxide + L-Methionine -> H2O + L Methionine S oxide in the cytosol. L methionine S oxide reductase  H2O2, encoded by WP_054557499.1.
- Reduced thioredoxin + L Methionine S oxide -> H2O + L-Methionine + Oxidized thioredoxin in the cytosol. L methionine S oxide reductase  trdrd (EC 1.8.4.13, 1.8.4.14), encoded by WP_054557499.1.
- L-Cysteine + H2O -> H+ + Hydrogen sulfide + Ammonium + Pyruvate in the cytosol. Tryptophanase  L cysteine (EC 4.4.1.1, 4.4.1.28, 4.4.1.8), encoded by WP_054558535.1.

Subsystem: Amino acids and related molecules